Enzyme classification > EC_3 hydrolases
Chlamydomonas reinhardtii, MapMan bin assignment (PLAZA 5.0)

Identifier: 50.3
Parent bin: Enzyme classification
Child terms with annotated genes: Enzyme classification > EC_3 hydrolases > EC_3.1 hydrolase acting on ester bond (12); Enzyme classification > EC_3 hydrolases > EC_3.2 glycosylase (19); Enzyme classification > EC_3 hydrolases > EC_3.4 hydrolase acting on peptide bond (peptidase) (29); Enzyme classification > EC_3 hydrolases > EC_3.5 hydrolase acting on carbon-nitrogen bond, other than peptide bond (2); Enzyme classification > EC_3 hydrolases > EC_3.6 hydrolase acting on acid anhydride (19)

Enzyme classification > EC_3 hydrolases > EC_3.1 hydrolase acting on ester bond (12):
- CHLRE_12g530050v5 (uncharacterized protein)
- CHLRE_17g747297v5 (uncharacterized protein)
- CHLRE_09g391023v5 (uncharacterized protein)
- CHLRE_07g352400v5 (uncharacterized protein)
- CHLRE_12g492250v5 (uncharacterized protein)
- CHLRE_17g699600v5 (uncharacterized protein)
- CHLRE_06g278215v5 (uncharacterized protein)
- CHLRE_16g678213v5 (uncharacterized protein)
- CHLRE_11g467546v5 (uncharacterized protein)
- CHLRE_13g575200v5 (uncharacterized protein)
- CHLRE_13g563550v5 (uncharacterized protein)
- CHLRE_03g158800v5 (uncharacterized protein)

Enzyme classification > EC_3 hydrolases > EC_3.2 glycosylase (19):
CHLRE_12g488050v5, CHLRE_01g002787v5, CHLRE_05g233304v5, CHLRE_12g507051v5, CHLRE_07g336600v5, CHLRE_02g112400v5, CHLRE_07g320850v5, CHLRE_12g501900v5, CHLRE_13g582270v5, CHLRE_01g026250v5, CHLRE_03g194700v5, CHLRE_12g501850v5, CHLRE_12g488000v5, CHLRE_12g556350v5, CHLRE_06g270350v5, CHLRE_06g307150v5, CHLRE_07g317250v5, CHLRE_13g570700v5, CHLRE_01g044100v5

Enzyme classification > EC_3 hydrolases > EC_3.4 hydrolase acting on peptide bond (peptidase) (29):
CHLRE_09g408851v5, CHLRE_12g542100v5, CHLRE_02g073400v5, CHLRE_08g358522v5, CHLRE_12g498850v5, CHLRE_02g095087v5, CHLRE_05g247851v5, CHLRE_12g541800v5, CHLRE_05g241650v5, CHLRE_14g631148v5, CHLRE_14g631145v5, CHLRE_14g623200v5, CHLRE_01g010832v5, CHLRE_14g618621v5, CHLRE_09g404250v5, CHLRE_17g736100v5, CHLRE_09g408825v5, CHLRE_17g697300v5, CHLRE_08g376720v5, CHLRE_09g407700v5, CHLRE_03g196250v5, CHLRE_14g631100v5, CHLRE_07g333000v5, CHLRE_33g758847v5, CHLRE_02g119900v5,
CHLRE_16g659750v5, CHLRE_11g480750v5, CHLRE_08g381050v5, CHLRE_10g456950v5

Enzyme classification > EC_3 hydrolases > EC_3.5 hydrolase acting on carbon-nitrogen bond, other than peptide bond (2):
- CHLRE_05g246377v5 (uncharacterized protein)
- CHLRE_09g393900v5 (uncharacterized protein)

Enzyme classification > EC_3 hydrolases > EC_3.6 hydrolase acting on acid anhydride (19):
CHLRE_06g273000v5, CHLRE_16g650151v5, CHLRE_10g451850v5, CHLRE_10g427600v5, CHLRE_05g245158v5, CHLRE_17g698266v5, CHLRE_12g541850v5, CHLRE_07g330600v5, CHLRE_13g568950v5, CHLRE_17g716450v5, CHLRE_02g095089v5, CHLRE_09g396900v5, CHLRE_06g273500v5, CHLRE_24g755097v5, CHLRE_09g390200v5, CHLRE_13g582476v5, CHLRE_16g686552v5, CHLRE_03g171200v5, CHLRE_10g446400v5
